Organism: Drymodes brunneopygia. Proteins placed by automatic annotation (unreviewed entries).

Member: alkylglycerone-phosphate synthase (EC 2.5.1.26). Genes: Agps_0 (DRYBRU_R10778, A0A7L3KBB0), Agps_1 (DRYBRU_R10779, A0A7L3KBB1), Agps_2 (DRYBRU_R10780, A0A7L3KBK9)
  a long chain fatty alcohol + a 1-acylglycerone 3-phosphate = a 1-O-alkylglycerone 3-phosphate + a long-chain fatty acid + H(+) [RHEA:36171]

Pathway: ether lipid biosynthesis (glycerolipid metabolism) in Drymodes brunneopygia.
